L-arginine biosynthesis in Halovivax ruber XH-70

Class: Amino-acid biosynthesis. Proteins placed by automatic annotation (unreviewed entries).

Sub-pathway: carbamoyl phosphate from bicarbonate
Step 1 of 1: carbamoyl-phosphate synthase (glutamine-hydrolyzing) (EC 6.3.5.5). Genes: carA (Halru_0656, L0I921)
  hydrogencarbonate + L-glutamine + 2 ATP + H2O = carbamoyl phosphate + L-glutamate + 2 ADP + phosphate + 2 H(+) [RHEA:18633]
  L-glutamine + H2O = L-glutamate + NH4(+) [RHEA:15889]
Step 1 of 1: carbamoyl-phosphate synthase (glutamine-hydrolyzing) (EC 6.3.5.5); carbamoyl-phosphate synthase (ammonia) (EC 6.3.4.16). Genes: carB (Halru_2319, L0IDS2)
  hydrogencarbonate + L-glutamine + 2 ATP + H2O = carbamoyl phosphate + L-glutamate + 2 ADP + phosphate + 2 H(+) [RHEA:18633]
  hydrogencarbonate + NH4(+) + 2 ATP = carbamoyl phosphate + 2 ADP + phosphate + 2 H(+) [RHEA:18029]

Sub-pathway: L-arginine from L-ornithine and carbamoyl phosphate
Step 2 of 3: argininosuccinate synthase (EC 6.3.4.5). Genes: argG (Halru_0396, L0I8K6)
  L-citrulline + L-aspartate + ATP = 2-(N(omega)-L-arginino)succinate + AMP + diphosphate + H(+) [RHEA:10932]
Step 3 of 3: argininosuccinate lyase (EC 4.3.2.1). Genes: argH (Halru_0397, L0I674)
  2-(N(omega)-L-arginino)succinate = fumarate + L-arginine [RHEA:24020]

Not placed at a step:
Member: [amino-group carrier protein]-L-2-aminoadipate 6-kinase (EC 2.7.2.17); [amino-group carrier protein]-L-glutamate 6-kinase (EC 2.7.2.19). Genes: lysZ (Halru_0401, L0I8L1)
  [amino-group carrier protein]-C-terminal-N-(1,4-dicarboxybutan-1-yl)-L-glutamine + ATP = [amino-group carrier protein]-C-terminal-N-(1-carboxy-5-phosphooxy-5-oxopentan-1-yl)-L-glutamine + ADP [RHEA:41944]
  [amino-group carrier protein]-C-terminal-gamma-(L-glutamyl)-L-glutamate + ATP = [amino-group carrier protein]-C-terminal-gamma-(5-phospho-L-glutamyl)-L-glutamate + ADP [RHEA:52632]
Member: [amino-group carrier protein]-6-phospho-L-2-aminoadipate reductase (EC 1.2.1.103); [amino-group carrier protein]-5-phospho-L-glutamate reductase (EC 1.2.1.106). Genes: lysY (Halru_0400, L0I8B0)
  [amino-group carrier protein]-C-terminal-N-(1-carboxy-5-oxopentan-1-yl)-L-glutamine + phosphate + NADP(+) = [amino-group carrier protein]-C-terminal-N-(1-carboxy-5-phosphooxy-5-oxopentan-1-yl)-L-glutamine + NADPH + H(+) [RHEA:41948]
  [amino-group carrier protein]-C-terminal-gamma-(L-glutamyl-5-semialdehyde)-L-glutamate + phosphate + NADP(+) = [amino-group carrier protein]-C-terminal-gamma-(5-phospho-L-glutamyl)-L-glutamate + NADPH + H(+) [RHEA:52668]
Member: [amino group carrier protein]-lysine hydrolase (EC 3.5.1.130); [amino group carrier protein]-ornithine hydrolase (EC 3.5.1.132). Genes: lysK (Halru_0403, L0I9X7)
  [amino-group carrier protein]-C-terminal-gamma-(L-lysyl)-L-glutamate + H2O = [amino-group carrier protein]-C-terminal-L-glutamate + L-lysine [RHEA:48684]
  [amino-group carrier protein]-C-terminal-gamma-(L-ornithyl)-L-glutamate + H2O = [amino-group carrier protein]-C-terminal-L-glutamate + L-ornithine [RHEA:52676]
